Glycerophospholipid metabolism in Stenotrophomonas ginsengisoli

Class: Membrane lipid metabolism. Proteins placed by automatic annotation (unreviewed entries).

Member: glycerol-3-phosphate dehydrogenase [NAD(P)(+)] (EC 1.1.1.94); glycerol-3-phosphate dehydrogenase (NAD(+)) (EC 1.1.1.8). Genes: gpsA (ABB30_14075, A0A0R0CYZ6)
  sn-glycerol 3-phosphate + NAD(+) = dihydroxyacetone phosphate + NADH + H(+) [RHEA:11092]
  sn-glycerol 3-phosphate + NADP(+) = dihydroxyacetone phosphate + NADPH + H(+) [RHEA:11096]
